Pathway: Pantothenate and CoA biosynthesis - Halosquirtibacter laminarini
KEGG pathway hlam00770
Organism: Halosquirtibacter laminarini (Prokaryotes > Bacteria > Bacteroidota > Halosquirtibacter)
Genes are placed on KEGG's reference pathway by orthology. The organism may not use every step.
Only part of this genome's gene assignments is listed here.
Class: Metabolism > Metabolism of cofactors and vitamins

Pantothenate biosynthesis, valine/L-aspartate => pantothenate (module M00119, partly present)
1. L-Valine <=> 3-Methyl-2-oxobutanoic acid. Reaction R01214.
2. 3-Methyl-2-oxobutanoic acid => 2-Dehydropantoate. 5,10-Methylenetetrahydrofolate + 3-Methyl-2-oxobutanoic acid + H2O <=> Tetrahydrofolate + 2-Dehydropantoate (R01226, EC 2.1.2.11). Catalysed by 3-methyl-2-oxobutanoate hydroxymethyltransferase: panB (K4L44_14340).
3. 2-Dehydropantoate <=> (R)-Pantoate. Reaction R02472.
4. New starting compound: L-Aspartate => beta-Alanine. L-Aspartate <=> beta-Alanine + CO2 (R00489, EC 4.1.1.11). Catalysed by aspartate 1-decarboxylase: K4L44_16405.
5. (R)-Pantoate + beta-Alanine => Pantothenate. ATP + (R)-Pantoate + beta-Alanine <=> AMP + Diphosphate + Pantothenate (R02473, EC 6.3.2.1). Catalysed by pantoate--beta-alanine ligase: panC (K4L44_16410).

Further reactions
- Pantetheine 4'-phosphate <=> Dephospho-CoA. ATP + Pantetheine 4'-phosphate <=> Diphosphate + Dephospho-CoA (R03035, EC 2.7.7.3). Catalysed by pantetheine-phosphate adenylyltransferase: coaD (K4L44_01195).
- Dephospho-CoA => CoA. ATP + Dephospho-CoA <=> ADP + CoA (R00130, EC 2.7.1.24). Catalysed by dephospho-CoA kinase: coaE (K4L44_06980).
- Pyruvate => (S)-2-Acetolactate. (S)-2-Acetolactate + CO2 <=> 2 Pyruvate (R00226, EC 2.2.1.6). Catalysed by acetolactate synthase I/II/III large subunit: ilvB (K4L44_03025); acetolactate synthase I/III small subunit: ilvN (K4L44_03030).
- (S)-2-Acetolactate => (R)-2,3-Dihydroxy-3-methylbutanoate. (R)-2,3-Dihydroxy-3-methylbutanoate + NADP+ <=> (S)-2-Acetolactate + NADPH + H+ (R04439, EC 1.1.1.86). Catalysed by ketol-acid reductoisomerase: ilvC (K4L44_03035).
- (R)-2,3-Dihydroxy-3-methylbutanoate => 3-Methyl-2-oxobutanoic acid. (R)-2,3-Dihydroxy-3-methylbutanoate <=> 3-Methyl-2-oxobutanoic acid + H2O (R04441, EC 4.2.1.9). Catalysed by dihydroxy-acid dehydratase: ilvD (K4L44_03020).

Modules complete in this genome
- Valine/isoleucine biosynthesis, pyruvate => valine / 2-oxobutanoate => isoleucine (M00019)
